Organism: Pseudomonas sihuiensis. Proteins placed by automatic annotation (unreviewed entries).

Sub-pathway: GMP from XMP (L-Gln route)
Step 1 of 1: GMP synthase (glutamine-hydrolyzing) (EC 6.3.5.2). Genes: guaA (SAMN05216363_2642, A0A1H2M1Y5)
  XMP + L-glutamine + ATP + H2O = GMP + L-glutamate + AMP + diphosphate + 2 H(+) [RHEA:11680]

Pathway: GMP biosynthesis (purine metabolism) in Pseudomonas sihuiensis.
